Arginine biosynthesis in Paraprevotella xylaniphila YIT 11841

Genome GCF_900683745.1 (Bacteroidota); 9 of 12 orthologous groups present.

- ArgB, N-acetylglutamate kinase (COG0548; EC 2.7.2.8): E0E47_RS13160 (WP_040602826.1, 257 aa)
- ArgC, N-acetyl-gamma-glutamylphosphate reductase (COG0002; EC 1.2.1.38): E0E47_RS08515 (WP_130893453.1, 324 aa)
- ArgD, Acetylornithine aminotransferase (COG4992; EC 2.6.1.11;EC 2.6.1.17): E0E47_RS08510 (WP_130893452.1, 377 aa)
- ArgE, Acetylornithine deacetylase (COG0624; EC 3.5.1.16): E0E47_RS12650 (WP_172604708.1, 353 aa), E0E47_RS15875 (WP_040602452.1, 454 aa)
- CarA, Carbamoylphosphate synthase small subunit (COG0505; EC 6.3.5.5): E0E47_RS04745 (WP_130893039.1, 360 aa)
- CarB, Carbamoylphosphate synthase large subunit (COG0458; EC 6.3.5.5): E0E47_RS04740 (WP_130893038.1, 1074 aa), E0E47_RS05690 (WP_130893168.1, 1074 aa)
- ArgF, Ornithine carbamoyltransferase (COG0078; EC 2.1.3.3): E0E47_RS08490 (WP_130893449.1, 320 aa)
- ArgG, Argininosuccinate synthase (COG0137; EC 6.3.4.5): E0E47_RS08520 (WP_008616600.1, 401 aa)
- ArgH, Argininosuccinate lyase (COG0165; EC 4.3.2.1): E0E47_RS10240 (WP_130893590.1, 446 aa)
Not found in this genome: ArgA (COG1246), ArgJ (COG1364), ArgD (COG0160)
